# Carbon fixation pathways in prokaryotes - Legionella sainthelensi
KEGG pathway lsh00720
Organism: Legionella sainthelensi (Prokaryotes > Bacteria > other Gammaproteobacteria > Legionella)
Projected from a reference pathway through KEGG orthologs, so not all of it need apply to this organism.
Class: Metabolism > Energy metabolism

Carbon fixation is an important pathway for autotrophs living in various environments. Plants and cyanobacteria fix CO2 as organic compounds using solar energy mainly by the reductive pentose phosphate cycle (also called Calvin cycle, Calvin-Benson cycle, or Calvin-Benson-Bassham cycle). There are, at least, five additional carbon fixation pathways known to exist in autotrophic bacteria and archaea, which differ in reducing compounds, energy source, and oxygen sensitivity of enzymes. (i) The reductive citric acid cycle (Arnon-Buchanan cycle) is found in microaerophiles and anaerobes, such as green sulfur bacteria. In one complete turn of this cycle, four molecules of CO2 are fixed by the enzymes that are sensitive to oxygen, resulting in the production of one molecule of oxaloacetate, which is itself an intermediate of the cycle. (ii) The reductive acetyl-CoA pathway (Wood-Ljungdahl pathway) is found in strictly anaerobic bacteria and archaea (Proteobacteria, Planctomycetes, Spirochaetes, and Euryarchaeota), some of which are methane-forming. A bifunctional enzyme, carbon monoxide dehydrogenase/acetyl-CoA synthase, catalyzes the reactions from CO2 to CO and from CO2 to a methyl group, and then to generate acetyl-CoA. (iii) The 3-hydroxypropionate bicycle is found in some green non-sulphur bacteria of the family Chloroflexaceae. In one complete turn of this bicycle, three molecules of bicarbonate are converted into one molecule of pyruvate. In addition, this bicycle provides the secondary benefit of useful intermediates for biosynthesis: acetyl-CoA, glyoxylate, and succinyl-CoA. (iv) The hydroxypropionate-hydroxybutyrate cycle is found in aerobic Crenarchaeota, Acidianus, Metallosphaera, and Sulfolobales. Some of the intermediates and the carboxylation reactions are the same as in the 3-hydroxypropionate bicycle. One complete turn of this cycle generates two molecules of acetyl-CoA, one of which is reutilized in the the cycle and the other is removed for cell material biosynthesis. (v) The dicarboxylate-hydroxybutyrate cycle was named after its intermediates: succinate (a kind of dicarboxylate) and hydroxybutyrate. This cycle has been found only in Ignicoccus hospitals, a strictly anaerobic hyperthermophilic archaea. Recent genome study suggests that this cycle may exist in Desulfurococcales (to which Ignicoccus belongs) and Thermoproteales (a taxon close to the origin of archaea). The first half of the cycle, from acetyl-CoA to succinate-CoA, corresponds to the reductive citric acid cycle and the latter half of the cycle, from succinate-CoA to two molecules of acetyl-CoA, corresponds to the hydroxypropionate-hydroxybutyrate cycle.

Phosphate acetyltransferase-acetate kinase pathway, acetyl-CoA => acetate (module M00579, complete in this genome):
Step 1: Acetyl-CoA <=> Acetyl phosphate. Acetyl-CoA + Orthophosphate <=> CoA + Acetyl phosphate (R00230, EC 2.3.1.8). Catalysed by phosphate acetyltransferase: CAB17_17110.
Step 2: Acetyl phosphate <=> Acetate. ATP + Acetate <=> ADP + Acetyl phosphate (R00315, EC 2.7.2.1). Catalysed by acetate kinase: CAB17_17105.

Reductive citrate cycle (Arnon-Buchanan cycle) (module M00173, partly present):
Step 1: Acetyl-CoA => Pyruvate. Reaction R01196 or R10866. No gene is listed for this step.
Step 2: Pyruvate => Phosphoenolpyruvate. ATP + Pyruvate + H2O <=> AMP + Phosphoenolpyruvate + Orthophosphate (R00199, EC 2.7.9.2). Catalysed by pyruvate, water dikinase: CAB17_15650.
Step 3: Phosphoenolpyruvate => Oxaloacetate. Orthophosphate + Oxaloacetate <=> H2O + Phosphoenolpyruvate + CO2 (R00345, EC 4.1.1.31). Catalysed by phosphoenolpyruvate carboxylase: CAB17_01295.
Step 4: Oxaloacetate => (S)-Malate. (S)-Malate + NAD+ <=> Oxaloacetate + NADH + H+ (R00342, EC 1.1.1.37). Catalysed by malate dehydrogenase: CAB17_01030.
Step 5: (S)-Malate <=> Fumarate. (S)-Malate <=> Fumarate + H2O (R01082, EC 4.2.1.2). Catalysed by fumarate hydratase, class II: fumC (CAB17_04705).
Step 6: Fumarate <=> Succinate. Quinone + Succinate <=> Hydroquinone + Fumarate (R02164, EC 1.3.5.1). Catalysed by succinate dehydrogenase flavoprotein subunit: CAB17_06085; succinate dehydrogenase iron-sulfur subunit: CAB17_06090, CAB17_07595; succinate dehydrogenase cytochrome b subunit: sdhC (CAB17_06075); succinate dehydrogenase membrane anchor subunit: sdhD (CAB17_06080).
Step 7: Succinate => Succinyl-CoA. ATP + Succinate + CoA <=> ADP + Orthophosphate + Succinyl-CoA (R00405, EC 6.2.1.5). Catalysed by succinyl-CoA synthetase alpha subunit: sucD (CAB17_06110); succinyl-CoA synthetase beta subunit: CAB17_06105.
Step 8: Succinyl-CoA => 2-Oxoglutarate. Reaction R01197. No gene is listed for this step.
Step 9: 2-Oxoglutarate => Isocitrate. Isocitrate + NADP+ <=> 2-Oxoglutarate + CO2 + NADPH + H+ (R00267, EC 1.1.1.42). Catalysed by isocitrate dehydrogenase: CAB17_15595.
Step 10: Isocitrate => cis-Aconitate. Isocitrate <=> cis-Aconitate + H2O (R01900, EC 4.2.1.3). Catalysed by aconitate hydratase A / 2-methylisocitrate dehydratase: CAB17_06415, acnA (CAB17_13635).
Step 11: cis-Aconitate => Citrate. Citrate <=> cis-Aconitate + H2O (R01325, EC 4.2.1.3). Catalysed by aconitate hydratase A / 2-methylisocitrate dehydratase: CAB17_06415, acnA.
Step 12: Citrate => (3S)-Citryl-CoA. Reaction R01322. No gene is listed for this step.
Step 13: (3S)-Citryl-CoA => Oxaloacetate + Acetyl-CoA. Reaction R00354. No gene is listed for this step.

Further reactions:
  Acetyl-CoA => Malonyl-CoA. ATP + Acetyl-CoA + HCO3- <=> ADP + Orthophosphate + Malonyl-CoA (R00742, EC 6.4.1.2). Catalysed by acetyl-CoA carboxylase, biotin carboxylase subunit: accC (CAB17_00425); acetyl-CoA carboxylase carboxyl transferase subunit alpha: CAB17_15725; acetyl-CoA carboxylase carboxyl transferase subunit beta: CAB17_16995; acetyl-CoA carboxylase biotin carboxyl carrier protein: CAB17_00420.
  Acetoacetyl-CoA => Acetyl-CoA. 2 Acetyl-CoA <=> CoA + Acetoacetyl-CoA (R00238, EC 2.3.1.9). Catalysed by acetyl-CoA C-acetyltransferase: CAB17_09600, CAB17_13050.
  10-Formyltetrahydrofolate => 5,10-Methenyltetrahydrofolate. 5,10-Methenyltetrahydrofolate + H2O <=> 10-Formyltetrahydrofolate + H+ (R01655, EC 3.5.4.9). Catalysed by methylenetetrahydrofolate dehydrogenase (NADP+) / methenyltetrahydrofolate cyclohydrolase: folD (CAB17_09995).
  5,10-Methenyltetrahydrofolate => 5,10-Methylenetetrahydrofolate. 5,10-Methylenetetrahydrofolate + NADP+ <=> 5,10-Methenyltetrahydrofolate + NADPH (R01220, EC 1.5.1.5). Catalysed by methylenetetrahydrofolate dehydrogenase (NADP+) / methenyltetrahydrofolate cyclohydrolase: folD.
  Acetate => Acetyl-CoA. ATP + Acetate + CoA <=> AMP + Diphosphate + Acetyl-CoA (R00235, EC 6.2.1.1). Catalysed by acetyl-CoA synthetase: acs (CAB17_03165).

Modules complete in this genome:
  Phosphate acetyltransferase-acetate kinase pathway, acetyl-CoA => acetate (M00579)
